# Cyanoamino acid metabolism - Sutterella wadsworthensis
KEGG pathway sws00460
Organism: Sutterella wadsworthensis (Prokaryotes > Bacteria > Betaproteobacteria > Sutterella)
Genes are placed on KEGG's reference pathway by orthology. The organism may not use every step.
Class: Metabolism > Metabolism of other amino acids

## Reactions
* L-Asparagine => L-Aspartate. L-Asparagine + H2O <=> L-Aspartate + Ammonia (R00485, EC 3.5.1.1). Catalysed by L-asparaginase: I6J16_04035, I6J16_05310, I6J16_09175, I6J16_12150, ansB (I6J16_01560).
* 3-Cyano-L-alanine => gamma-Glutamyl-beta-cyanoalanine. 3-Cyano-L-alanine + L-Glutamate <=> gamma-Glutamyl-beta-cyanoalanine + H2O (R03970, EC 2.3.2.2). Catalysed by gamma-glutamyltranspeptidase / glutathione hydrolase: I6J16_07260.
* 3-Aminopropiononitrile => gamma-Glutamyl-beta-aminopropiononitrile. 3-Aminopropiononitrile + L-Glutamate <=> gamma-Glutamyl-beta-aminopropiononitrile + H2O (R03971, EC 2.3.2.2). Catalysed by gamma-glutamyltranspeptidase / glutathione hydrolase: I6J16_07260.
* Glycine <=> L-Serine. 5,10-Methylenetetrahydrofolate + Glycine + H2O <=> Tetrahydrofolate + L-Serine (R00945, EC 2.1.2.1). Catalysed by glycine hydroxymethyltransferase: I6J16_09550.
